Lipid IV(A) biosynthesis in Acinetobacter defluvii

Class: Glycolipid biosynthesis. Proteins placed by automatic annotation (unreviewed entries).

Sub-pathway: lipid IV(A) from (3R)-3-hydroxytetradecanoyl-[acyl-carrier-protein] and UDP-N-acetyl-alpha-D-glucosamine
Step 1 of 6: acyl-[acyl-carrier-protein]--UDP-N-acetylglucosamine O-acyltransferase (EC 2.3.1.129). Genes: lpxA (DJ533_08540, A0A2S2FE70)
  a (3R)-hydroxyacyl-[ACP] + UDP-N-acetyl-alpha-D-glucosamine = a UDP-3-O-[(3R)-3-hydroxyacyl]-N-acetyl-alpha-D-glucosamine + holo-[ACP] [RHEA:67812]
Step 2 of 6: UDP-3-O-acyl-N-acetylglucosamine deacetylase (EC 3.5.1.108). Genes: lpxC (DJ533_03035, A0A2S2F9L4)
  a UDP-3-O-[(3R)-3-hydroxyacyl]-N-acetyl-alpha-D-glucosamine + H2O = a UDP-3-O-[(3R)-3-hydroxyacyl]-alpha-D-glucosamine + acetate [RHEA:67816]
Step 4 of 6: UDP-2,3-diacylglucosamine diphosphatase (EC 3.6.1.54). Genes: lpxH (DJ533_11040, A0A2S2FDN0)
  UDP-2-N,3-O-bis[(3R)-3-hydroxytetradecanoyl]-alpha-D-glucosamine + H2O = 2-N,3-O-bis[(3R)-3-hydroxytetradecanoyl]-alpha-D-glucosaminyl 1-phosphate + UMP + 2 H(+) [RHEA:25213]
Step 6 of 6: tetraacyldisaccharide 4'-kinase (EC 2.7.1.130). Genes: lpxK (DJ533_11535, A0A2S2FE23)
  a lipid A disaccharide + ATP = a lipid IVA + ADP + H(+) [RHEA:67840]
